Organism: Raphanus sativus
Source: PlantRegMap (part 1 of 2)
Method: promoter motif matches that lie in conserved elements or pass the FunTFBS conservation filter

Targets with a functional binding site (FunTFBS) (428):
Rsa1.0_00312.1_g00008.1, Rsa1.0_00075.1_g00026.1, Rsa1.0_02592.1_g00001.1, Rsa1.0_05984.1_g00004.1, Rsa1.0_05081.1_g00002.1, Rsa1.0_04223.1_g00004.1, Rsa1.0_00190.1_g00045.1, Rsa1.0_01357.1_g00009.1, Rsa1.0_03499.1_g00001.1, Rsa1.0_00825.1_g00004.1, Rsa1.0_00107.1_g00060.1, Rsa1.0_00741.1_g00005.1, Rsa1.0_00766.1_g00007.1, Rsa1.0_03033.1_g00003.1, Rsa1.0_01116.1_g00006.1, Rsa1.0_04662.1_g00004.1, Rsa1.0_00021.1_g00023.1, Rsa1.0_01500.1_g00002.1, Rsa1.0_00424.1_g00012.1, Rsa1.0_00354.1_g00011.1, Rsa1.0_00069.1_g00041.1, Rsa1.0_01397.1_g00014.1, Rsa1.0_00198.1_g00028.1, Rsa1.0_01008.1_g00003.1, Rsa1.0_00127.1_g00032.1,
Rsa1.0_00215.1_g00009.1, Rsa1.0_00278.1_g00030.1, Rsa1.0_07996.1_g00002.1, Rsa1.0_00056.1_g00014.1, Rsa1.0_05181.1_g00002.1, Rsa1.0_00341.1_g00011.1, Rsa1.0_00681.1_g00009.1, Rsa1.0_04296.1_g00001.1, Rsa1.0_00131.1_g00056.1, Rsa1.0_00320.1_g00006.1, Rsa1.0_00073.1_g00005.1, Rsa1.0_04892.1_g00001.1, Rsa1.0_05354.1_g00005.1, Rsa1.0_00523.1_g00005.1, Rsa1.0_01512.1_g00007.1, Rsa1.0_04859.1_g00001.1, Rsa1.0_01367.1_g00002.1, Rsa1.0_01402.1_g00007.1, Rsa1.0_02834.1_g00004.1, Rsa1.0_00006.1_g00062.1, Rsa1.0_00383.1_g00020.1, Rsa1.0_00542.1_g00006.1, Rsa1.0_02730.1_g00001.1, Rsa1.0_00797.1_g00010.1, Rsa1.0_00055.1_g00065.1,
Rsa1.0_00163.1_g00018.1, Rsa1.0_00400.1_g00018.1, Rsa1.0_00123.1_g00019.1, Rsa1.0_01081.1_g00024.1, Rsa1.0_02505.1_g00006.1, Rsa1.0_01360.1_g00007.1, Rsa1.0_02916.1_g00003.1, Rsa1.0_03830.1_g00001.1, Rsa1.0_01544.1_g00010.1, Rsa1.0_03330.1_g00003.1, Rsa1.0_00107.1_g00059.1, Rsa1.0_03292.1_g00002.1, Rsa1.0_00121.1_g00019.1, Rsa1.0_03425.1_g00002.1, Rsa1.0_01943.1_g00003.1, Rsa1.0_00201.1_g00015.1, Rsa1.0_01917.1_g00001.1, Rsa1.0_01691.1_g00002.1, Rsa1.0_00891.1_g00002.1, Rsa1.0_01008.1_g00002.1, Rsa1.0_00450.1_g00003.1, Rsa1.0_03381.1_g00004.1, Rsa1.0_00075.1_g00025.1, Rsa1.0_00288.1_g00020.1, Rsa1.0_00203.1_g00021.1,
Rsa1.0_02253.1_g00001.1, Rsa1.0_01968.1_g00001.1, Rsa1.0_01662.1_g00007.1, Rsa1.0_00111.1_g00037.1, Rsa1.0_00397.1_g00013.1, Rsa1.0_01143.1_g00007.1, Rsa1.0_00523.1_g00004.1, Rsa1.0_00069.1_g00043.1, Rsa1.0_00612.1_g00007.1, Rsa1.0_00668.1_g00010.1, Rsa1.0_00243.1_g00020.1, Rsa1.0_02327.1_g00003.1, Rsa1.0_00163.1_g00019.1, Rsa1.0_03534.1_g00001.1, Rsa1.0_01509.1_g00004.1, Rsa1.0_02584.1_g00004.1, Rsa1.0_00402.1_g00004.1, Rsa1.0_03448.1_g00005.1, Rsa1.0_06865.1_g00002.1, Rsa1.0_00503.1_g00018.1, Rsa1.0_01780.1_g00002.1, Rsa1.0_00093.1_g00041.1, Rsa1.0_01254.1_g00002.1, Rsa1.0_01865.1_g00006.1, Rsa1.0_00371.1_g00015.1,
Rsa1.0_03381.1_g00005.1, Rsa1.0_04852.1_g00005.1, Rsa1.0_00778.1_g00011.1, Rsa1.0_01902.1_g00005.1, Rsa1.0_00101.1_g00036.1, Rsa1.0_01949.1_g00001.1, Rsa1.0_00252.1_g00003.1, Rsa1.0_05081.1_g00003.1, Rsa1.0_00663.1_g00010.1, Rsa1.0_01701.1_g00015.1, Rsa1.0_00101.1_g00034.1, Rsa1.0_00323.1_g00020.1, Rsa1.0_02943.1_g00002.1, Rsa1.0_03101.1_g00002.1, Rsa1.0_00332.1_g00009.1, Rsa1.0_00246.1_g00004.1, Rsa1.0_00246.1_g00020.1, Rsa1.0_00552.1_g00023.1, Rsa1.0_01472.1_g00001.1, Rsa1.0_00457.1_g00037.1, Rsa1.0_00402.1_g00003.1, Rsa1.0_00344.1_g00019.1, Rsa1.0_02220.1_g00003.1, Rsa1.0_00008.1_g00037.1, Rsa1.0_00170.1_g00016.1,
Rsa1.0_00024.1_g00021.1, Rsa1.0_00869.1_g00009.1, Rsa1.0_00589.1_g00024.1, Rsa1.0_00472.1_g00015.1, Rsa1.0_00722.1_g00003.1, Rsa1.0_00416.1_g00022.1, Rsa1.0_00175.1_g00010.1, Rsa1.0_00553.1_g00009.1, Rsa1.0_02737.1_g00005.1, Rsa1.0_01968.1_g00002.1, Rsa1.0_00558.1_g00012.1, Rsa1.0_00939.1_g00016.1, Rsa1.0_04859.1_g00003.1, Rsa1.0_00222.1_g00001.1, Rsa1.0_01196.1_g00004.1, Rsa1.0_02564.1_g00005.1, Rsa1.0_00376.1_g00017.1, Rsa1.0_03448.1_g00004.1, Rsa1.0_06287.1_g00001.1, Rsa1.0_00398.1_g00019.1, Rsa1.0_03496.1_g00002.1, Rsa1.0_05843.1_g00004.1, Rsa1.0_00401.1_g00014.1, Rsa1.0_00689.1_g00009.1, Rsa1.0_03271.1_g00003.1,
Rsa1.0_02385.1_g00006.1, Rsa1.0_03634.1_g00009.1, Rsa1.0_01505.1_g00001.1, Rsa1.0_00076.1_g00001.1, Rsa1.0_00884.1_g00004.1, Rsa1.0_05410.1_g00003.1, Rsa1.0_00038.1_g00034.1, Rsa1.0_01997.1_g00013.1, Rsa1.0_00294.1_g00023.1, Rsa1.0_04336.1_g00001.1, Rsa1.0_00568.1_g00016.1, Rsa1.0_00642.1_g00017.1, Rsa1.0_00174.1_g00010.1, Rsa1.0_00003.1_g00017.1, Rsa1.0_04686.1_g00002.1, Rsa1.0_02846.1_g00004.1, Rsa1.0_00293.1_g00006.1, Rsa1.0_04526.1_g00003.1, Rsa1.0_05748.1_g00001.1, Rsa1.0_04159.1_g00002.1, Rsa1.0_00497.1_g00012.1, Rsa1.0_00056.1_g00023.1, Rsa1.0_02068.1_g00009.1, Rsa1.0_01388.1_g00005.1, Rsa1.0_02869.1_g00004.1,
Rsa1.0_00020.1_g00011.1, Rsa1.0_00472.1_g00016.1, Rsa1.0_01879.1_g00003.1, Rsa1.0_03105.1_g00002.1, Rsa1.0_01896.1_g00001.1, Rsa1.0_00424.1_g00011.1, Rsa1.0_01099.1_g00003.1, Rsa1.0_05047.1_g00003.1, Rsa1.0_04395.1_g00003.1, Rsa1.0_06692.1_g00001.1, Rsa1.0_00136.1_g00007.1, Rsa1.0_00270.1_g00010.1, Rsa1.0_06303.1_g00002.1, Rsa1.0_00161.1_g00003.1, Rsa1.0_03005.1_g00001.1, Rsa1.0_00288.1_g00021.1, Rsa1.0_02388.1_g00005.1, Rsa1.0_00107.1_g00004.1, Rsa1.0_00883.1_g00002.1, Rsa1.0_00363.1_g00011.1, Rsa1.0_00620.1_g00014.1, Rsa1.0_04478.1_g00001.1, Rsa1.0_02130.1_g00002.1, Rsa1.0_00665.1_g00012.1, Rsa1.0_00802.1_g00005.1,
Rsa1.0_00252.1_g00002.1, Rsa1.0_02199.1_g00004.1, Rsa1.0_03766.1_g00003.1, Rsa1.0_02008.1_g00007.1, Rsa1.0_00157.1_g00016.1, Rsa1.0_02937.1_g00007.1, Rsa1.0_00026.1_g00024.1, Rsa1.0_01097.1_g00009.1, Rsa1.0_04212.1_g00002.1, Rsa1.0_00157.1_g00017.1, Rsa1.0_00377.1_g00003.1, Rsa1.0_00160.1_g00019.1, Rsa1.0_03346.1_g00004.1, Rsa1.0_04126.1_g00006.1, Rsa1.0_00928.1_g00012.1, Rsa1.0_01331.1_g00003.1, Rsa1.0_00469.1_g00018.1, Rsa1.0_02128.1_g00007.1, Rsa1.0_01308.1_g00008.1, Rsa1.0_00651.1_g00008.1, Rsa1.0_00058.1_g00028.1, Rsa1.0_00542.1_g00007.1, Rsa1.0_00035.1_g00027.1, Rsa1.0_00230.1_g00012.1, Rsa1.0_00849.1_g00009.1,
Rsa1.0_06599.1_g00001.1, Rsa1.0_00093.1_g00014.1, Rsa1.0_00028.1_g00019.1, Rsa1.0_00577.1_g00013.1, Rsa1.0_00001.1_g00055.1, Rsa1.0_00382.1_g00016.1, Rsa1.0_00635.1_g00006.1, Rsa1.0_03271.1_g00001.1, Rsa1.0_00427.1_g00003.1, Rsa1.0_00972.1_g00009.1, Rsa1.0_04819.1_g00001.1, Rsa1.0_06784.1_g00001.1, Rsa1.0_01778.1_g00009.1, Rsa1.0_03307.1_g00005.1, Rsa1.0_01322.1_g00007.1, Rsa1.0_00056.1_g00022.1, Rsa1.0_02506.1_g00007.1, Rsa1.0_00416.1_g00021.1, Rsa1.0_00208.1_g00008.1, Rsa1.0_02477.1_g00003.1, Rsa1.0_00828.1_g00002.1, Rsa1.0_00024.1_g00010.1, Rsa1.0_02505.1_g00007.1, Rsa1.0_06754.1_g00004.1, Rsa1.0_01308.1_g00009.1,
Rsa1.0_00397.1_g00014.1, Rsa1.0_02388.1_g00002.1, Rsa1.0_00333.1_g00018.1, Rsa1.0_00344.1_g00009.1, Rsa1.0_01190.1_g00015.1, Rsa1.0_03335.1_g00002.1, Rsa1.0_02029.1_g00002.1, Rsa1.0_00217.1_g00006.1, Rsa1.0_05007.1_g00002.1, Rsa1.0_00383.1_g00034.1, Rsa1.0_02034.1_g00005.1, Rsa1.0_00326.1_g00014.1, Rsa1.0_00069.1_g00037.1, Rsa1.0_06677.1_g00004.1, Rsa1.0_01853.1_g00003.1, Rsa1.0_00253.1_g00026.1, Rsa1.0_05611.1_g00001.1, Rsa1.0_00192.1_g00023.1, Rsa1.0_00514.1_g00001.1, Rsa1.0_02244.1_g00004.1, Rsa1.0_00031.1_g00029.1, Rsa1.0_00066.1_g00012.1, Rsa1.0_01825.1_g00003.1, Rsa1.0_01023.1_g00001.1, Rsa1.0_03955.1_g00001.1,
Rsa1.0_02341.1_g00003.1, Rsa1.0_01405.1_g00012.1, Rsa1.0_00188.1_g00007.1, Rsa1.0_00642.1_g00018.1, Rsa1.0_01679.1_g00001.1, Rsa1.0_05974.1_g00002.1, Rsa1.0_00190.1_g00055.1, Rsa1.0_06578.1_g00001.1, Rsa1.0_00009.1_g00021.1, Rsa1.0_00394.1_g00026.1, Rsa1.0_01206.1_g00005.1, Rsa1.0_03658.1_g00004.1, Rsa1.0_02034.1_g00006.1, Rsa1.0_05123.1_g00001.1, Rsa1.0_00944.1_g00001.1, Rsa1.0_02861.1_g00007.1, Rsa1.0_00058.1_g00032.1, Rsa1.0_00669.1_g00002.1, Rsa1.0_03024.1_g00002.1, Rsa1.0_00040.1_g00051.1, Rsa1.0_03354.1_g00002.1, Rsa1.0_00558.1_g00011.1, Rsa1.0_01452.1_g00010.1, Rsa1.0_05572.1_g00003.1, Rsa1.0_00245.1_g00019.1,
Rsa1.0_00030.1_g00055.1, Rsa1.0_00191.1_g00023.1, Rsa1.0_00575.1_g00011.1, Rsa1.0_00489.1_g00009.1, Rsa1.0_05070.1_g00001.1, Rsa1.0_00866.1_g00011.1, Rsa1.0_01044.1_g00005.1, Rsa1.0_04859.1_g00002.1, Rsa1.0_00329.1_g00041.1, Rsa1.0_00668.1_g00009.1, Rsa1.0_03307.1_g00004.1, Rsa1.0_03849.1_g00002.1, Rsa1.0_01527.1_g00003.1, Rsa1.0_06333.1_g00001.1, Rsa1.0_00154.1_g00017.1, Rsa1.0_00015.1_g00065.1, Rsa1.0_02884.1_g00005.1, Rsa1.0_00008.1_g00036.1, Rsa1.0_00351.1_g00025.1, Rsa1.0_02101.1_g00005.1, Rsa1.0_04332.1_g00005.1, Rsa1.0_01536.1_g00013.1, Rsa1.0_01357.1_g00010.1, Rsa1.0_00113.1_g00024.1, Rsa1.0_00950.1_g00001.1,
Rsa1.0_01028.1_g00002.1, Rsa1.0_04852.1_g00006.1, Rsa1.0_02432.1_g00006.1, Rsa1.0_00165.1_g00011.1, Rsa1.0_00278.1_g00029.1, Rsa1.0_00453.1_g00013.1, Rsa1.0_01719.1_g00001.1, Rsa1.0_03181.1_g00001.1, Rsa1.0_01722.1_g00006.1, Rsa1.0_00720.1_g00013.1, Rsa1.0_00945.1_g00006.1, Rsa1.0_01405.1_g00011.1, Rsa1.0_00247.1_g00018.1, Rsa1.0_00414.1_g00025.1, Rsa1.0_02710.1_g00002.1, Rsa1.0_00929.1_g00005.1, Rsa1.0_00044.1_g00015.1, Rsa1.0_00389.1_g00018.1, Rsa1.0_04359.1_g00001.1, Rsa1.0_00580.1_g00009.1, Rsa1.0_00247.1_g00017.1, Rsa1.0_00427.1_g00011.1, Rsa1.0_00825.1_g00005.1, Rsa1.0_00980.1_g00003.1, Rsa1.0_00402.1_g00005.1,
Rsa1.0_00654.1_g00007.1, Rsa1.0_01227.1_g00004.1, Rsa1.0_00067.1_g00052.1, Rsa1.0_00168.1_g00023.1, Rsa1.0_00271.1_g00021.1, Rsa1.0_00510.1_g00014.1, Rsa1.0_00484.1_g00009.1, Rsa1.0_00285.1_g00019.1, Rsa1.0_03664.1_g00003.1, Rsa1.0_00635.1_g00003.1, Rsa1.0_00019.1_g00067.1, Rsa1.0_00513.1_g00011.1, Rsa1.0_00687.1_g00008.1, Rsa1.0_00024.1_g00022.1, Rsa1.0_04084.1_g00003.1, Rsa1.0_04079.1_g00001.1, Rsa1.0_03828.1_g00003.1, Rsa1.0_01572.1_g00006.1, Rsa1.0_00112.1_g00006.1, Rsa1.0_00658.1_g00006.1, Rsa1.0_00072.1_g00004.1, Rsa1.0_00128.1_g00053.1, Rsa1.0_00409.1_g00007.1, Rsa1.0_00302.1_g00010.1, Rsa1.0_03277.1_g00001.1,
Rsa1.0_00069.1_g00038.1, Rsa1.0_00047.1_g00035.1, Rsa1.0_00131.1_g00057.1, Rsa1.0_04395.1_g00002.1, Rsa1.0_00198.1_g00027.1, Rsa1.0_03460.1_g00001.1, Rsa1.0_00569.1_g00005.1, Rsa1.0_06279.1_g00001.1, Rsa1.0_00939.1_g00014.1, Rsa1.0_00294.1_g00024.1, Rsa1.0_00802.1_g00010.1, Rsa1.0_06271.1_g00001.1, Rsa1.0_00066.1_g00011.1, Rsa1.0_06489.1_g00002.1, Rsa1.0_00056.1_g00009.1, Rsa1.0_00196.1_g00008.1, Rsa1.0_01595.1_g00003.1, Rsa1.0_02470.1_g00009.1, Rsa1.0_00523.1_g00001.1, Rsa1.0_02343.1_g00001.1, Rsa1.0_01945.1_g00003.1, Rsa1.0_02711.1_g00007.1, Rsa1.0_02143.1_g00004.1, Rsa1.0_04848.1_g00001.1, Rsa1.0_03844.1_g00002.1,
Rsa1.0_00016.1_g00063.1, Rsa1.0_01942.1_g00001.1, Rsa1.0_01211.1_g00005.1, Rsa1.0_00635.1_g00004.1, Rsa1.0_02821.1_g00004.1, Rsa1.0_00265.1_g00024.1, Rsa1.0_00468.1_g00002.1, Rsa1.0_01062.1_g00004.1, Rsa1.0_00017.1_g00136.1, Rsa1.0_02492.1_g00003.1, Rsa1.0_01587.1_g00002.1, Rsa1.0_00025.1_g00038.1, Rsa1.0_02043.1_g00009.1, Rsa1.0_01046.1_g00005.1, Rsa1.0_06220.1_g00002.1, Rsa1.0_02085.1_g00001.1, Rsa1.0_06034.1_g00001.1, Rsa1.0_00604.1_g00005.1, Rsa1.0_02407.1_g00004.1, Rsa1.0_00451.1_g00034.1, Rsa1.0_00204.1_g00018.1, Rsa1.0_03304.1_g00004.1, Rsa1.0_01354.1_g00007.1, Rsa1.0_00448.1_g00013.1, Rsa1.0_02652.1_g00001.1,
Rsa1.0_00069.1_g00028.1, Rsa1.0_00196.1_g00009.1, Rsa1.0_00116.1_g00020.1

Targets with a motif in a conserved element (1294):
Rsa1.0_00001.1_g00011.1 Rsa1.0_00002.1_g00056.1 Rsa1.0_00002.1_g00064.1 Rsa1.0_00002.1_g00100.1 Rsa1.0_00005.1_g00005.1 Rsa1.0_00005.1_g00015.1 Rsa1.0_00005.1_g00022.1 Rsa1.0_00005.1_g00023.1 Rsa1.0_00006.1_g00001.1 Rsa1.0_00006.1_g00043.1 Rsa1.0_00006.1_g00054.1 Rsa1.0_00008.1_g00016.1 Rsa1.0_00008.1_g00017.1 Rsa1.0_00008.1_g00031.1 Rsa1.0_00008.1_g00046.1 Rsa1.0_00008.1_g00059.1 Rsa1.0_00008.1_g00077.1 Rsa1.0_00009.1_g00015.1 Rsa1.0_00009.1_g00016.1 Rsa1.0_00010.1_g00002.1 Rsa1.0_00010.1_g00004.1 Rsa1.0_00010.1_g00005.1 Rsa1.0_00010.1_g00019.1 Rsa1.0_00012.1_g00035.1 Rsa1.0_00013.1_g00031.1
Rsa1.0_00014.1_g00022.1 Rsa1.0_00014.1_g00023.1 Rsa1.0_00015.1_g00023.1 Rsa1.0_00015.1_g00074.1 Rsa1.0_00016.1_g00039.1 Rsa1.0_00016.1_g00077.1 Rsa1.0_00016.1_g00097.1 Rsa1.0_00016.1_g00110.1 Rsa1.0_00017.1_g00023.1 Rsa1.0_00017.1_g00036.1 Rsa1.0_00017.1_g00084.1 Rsa1.0_00017.1_g00086.1 Rsa1.0_00017.1_g00116.1 Rsa1.0_00017.1_g00132.1 Rsa1.0_00018.1_g00034.1 Rsa1.0_00018.1_g00059.1 Rsa1.0_00018.1_g00069.1 Rsa1.0_00019.1_g00009.1 Rsa1.0_00019.1_g00014.1 Rsa1.0_00019.1_g00027.1 Rsa1.0_00019.1_g00064.1 Rsa1.0_00019.1_g00066.1 Rsa1.0_00019.1_g00070.1 Rsa1.0_00020.1_g00010.1 Rsa1.0_00020.1_g00012.1
Rsa1.0_00020.1_g00031.1 Rsa1.0_00020.1_g00032.1 Rsa1.0_00020.1_g00048.1 Rsa1.0_00022.1_g00023.1 Rsa1.0_00024.1_g00019.1 Rsa1.0_00025.1_g00003.1 Rsa1.0_00025.1_g00004.1 Rsa1.0_00025.1_g00009.1 Rsa1.0_00025.1_g00030.1 Rsa1.0_00026.1_g00011.1 Rsa1.0_00026.1_g00040.1 Rsa1.0_00026.1_g00052.1 Rsa1.0_00027.1_g00024.1 Rsa1.0_00027.1_g00029.1 Rsa1.0_00027.1_g00057.1 Rsa1.0_00030.1_g00014.1 Rsa1.0_00030.1_g00034.1 Rsa1.0_00030.1_g00043.1 Rsa1.0_00030.1_g00050.1 Rsa1.0_00031.1_g00014.1 Rsa1.0_00031.1_g00022.1 Rsa1.0_00031.1_g00041.1 Rsa1.0_00032.1_g00031.1 Rsa1.0_00032.1_g00032.1 Rsa1.0_00033.1_g00013.1
Rsa1.0_00033.1_g00038.1 Rsa1.0_00033.1_g00052.1 Rsa1.0_00033.1_g00056.1 Rsa1.0_00034.1_g00011.1 Rsa1.0_00034.1_g00020.1 Rsa1.0_00035.1_g00002.1 Rsa1.0_00035.1_g00031.1 Rsa1.0_00037.1_g00020.1 Rsa1.0_00037.1_g00032.1 Rsa1.0_00040.1_g00033.1 Rsa1.0_00040.1_g00064.1 Rsa1.0_00043.1_g00004.1 Rsa1.0_00043.1_g00005.1 Rsa1.0_00043.1_g00034.1 Rsa1.0_00044.1_g00016.1 Rsa1.0_00044.1_g00018.1 Rsa1.0_00044.1_g00051.1 Rsa1.0_00044.1_g00060.1 Rsa1.0_00045.1_g00005.1 Rsa1.0_00045.1_g00027.1 Rsa1.0_00047.1_g00027.1 Rsa1.0_00047.1_g00032.1 Rsa1.0_00048.1_g00003.1 Rsa1.0_00048.1_g00015.1 Rsa1.0_00048.1_g00031.1
Rsa1.0_00050.1_g00007.1 Rsa1.0_00050.1_g00011.1 Rsa1.0_00050.1_g00035.1 Rsa1.0_00052.1_g00003.1 Rsa1.0_00052.1_g00017.1 Rsa1.0_00053.1_g00017.1 Rsa1.0_00054.1_g00005.1 Rsa1.0_00054.1_g00018.1 Rsa1.0_00055.1_g00006.1 Rsa1.0_00055.1_g00007.1 Rsa1.0_00055.1_g00011.1 Rsa1.0_00055.1_g00012.1 Rsa1.0_00055.1_g00014.1 Rsa1.0_00055.1_g00023.1 Rsa1.0_00055.1_g00030.1 Rsa1.0_00055.1_g00031.1 Rsa1.0_00056.1_g00013.1 Rsa1.0_00056.1_g00066.1 Rsa1.0_00056.1_g00069.1 Rsa1.0_00058.1_g00007.1 Rsa1.0_00058.1_g00023.1 Rsa1.0_00064.1_g00003.1 Rsa1.0_00064.1_g00019.1 Rsa1.0_00065.1_g00011.1 Rsa1.0_00065.1_g00057.1
Rsa1.0_00066.1_g00003.1 Rsa1.0_00066.1_g00005.1 Rsa1.0_00066.1_g00006.1 Rsa1.0_00066.1_g00035.1 Rsa1.0_00067.1_g00013.1 Rsa1.0_00067.1_g00017.1 Rsa1.0_00067.1_g00029.1 Rsa1.0_00067.1_g00069.1 Rsa1.0_00068.1_g00013.1 Rsa1.0_00070.1_g00021.1 Rsa1.0_00071.1_g00021.1 Rsa1.0_00071.1_g00028.1 Rsa1.0_00071.1_g00047.1 Rsa1.0_00072.1_g00002.1 Rsa1.0_00073.1_g00010.1 Rsa1.0_00073.1_g00014.1 Rsa1.0_00073.1_g00015.1 Rsa1.0_00075.1_g00006.1 Rsa1.0_00075.1_g00007.1 Rsa1.0_00077.1_g00012.1 Rsa1.0_00077.1_g00015.1 Rsa1.0_00078.1_g00008.1 Rsa1.0_00079.1_g00018.1 Rsa1.0_00079.1_g00032.1 Rsa1.0_00079.1_g00035.1
Rsa1.0_00081.1_g00016.1 Rsa1.0_00081.1_g00026.1 Rsa1.0_00082.1_g00001.1 Rsa1.0_00083.1_g00024.1 Rsa1.0_00083.1_g00033.1 Rsa1.0_00085.1_g00004.1 Rsa1.0_00087.1_g00004.1 Rsa1.0_00087.1_g00025.1 Rsa1.0_00087.1_g00060.1 Rsa1.0_00087.1_g00068.1 Rsa1.0_00087.1_g00069.1 Rsa1.0_00087.1_g00093.1 Rsa1.0_00087.1_g00104.1 Rsa1.0_00087.1_g00106.1 Rsa1.0_00087.1_g00112.1 Rsa1.0_00088.1_g00004.1 Rsa1.0_00088.1_g00026.1 Rsa1.0_00088.1_g00030.1 Rsa1.0_00088.1_g00035.1 Rsa1.0_00089.1_g00004.1 Rsa1.0_00092.1_g00008.1 Rsa1.0_00092.1_g00034.1 Rsa1.0_00092.1_g00035.1 Rsa1.0_00094.1_g00010.1 Rsa1.0_00095.1_g00008.1
Rsa1.0_00096.1_g00010.1 Rsa1.0_00096.1_g00028.1 Rsa1.0_00096.1_g00034.1 Rsa1.0_00096.1_g00035.1 Rsa1.0_00097.1_g00013.1 Rsa1.0_00097.1_g00028.1 Rsa1.0_00098.1_g00020.1 Rsa1.0_00099.1_g00032.1 Rsa1.0_00100.1_g00017.1 Rsa1.0_00100.1_g00033.1 Rsa1.0_00100.1_g00034.1 Rsa1.0_00101.1_g00026.1 Rsa1.0_00104.1_g00017.1 Rsa1.0_00105.1_g00027.1 Rsa1.0_00107.1_g00054.1 Rsa1.0_00108.1_g00012.1 Rsa1.0_00108.1_g00077.1 Rsa1.0_00108.1_g00078.1 Rsa1.0_00111.1_g00047.1 Rsa1.0_00112.1_g00025.1 Rsa1.0_00112.1_g00032.1 Rsa1.0_00113.1_g00001.1 Rsa1.0_00115.1_g00010.1 Rsa1.0_00116.1_g00003.1 Rsa1.0_00116.1_g00031.1
Rsa1.0_00116.1_g00036.1 Rsa1.0_00119.1_g00023.1 Rsa1.0_00121.1_g00009.1 Rsa1.0_00121.1_g00021.1 Rsa1.0_00123.1_g00042.1 Rsa1.0_00123.1_g00057.1 Rsa1.0_00123.1_g00058.1 Rsa1.0_00127.1_g00012.1 Rsa1.0_00127.1_g00016.1 Rsa1.0_00127.1_g00020.1 Rsa1.0_00127.1_g00033.1 Rsa1.0_00128.1_g00010.1 Rsa1.0_00128.1_g00017.1 Rsa1.0_00128.1_g00027.1 Rsa1.0_00128.1_g00029.1 Rsa1.0_00129.1_g00023.1 Rsa1.0_00131.1_g00051.1 Rsa1.0_00131.1_g00053.1 Rsa1.0_00134.1_g00019.1 Rsa1.0_00134.1_g00020.1 Rsa1.0_00136.1_g00018.1 Rsa1.0_00137.1_g00017.1 Rsa1.0_00142.1_g00016.1 Rsa1.0_00142.1_g00021.1 Rsa1.0_00144.1_g00002.1
Rsa1.0_00144.1_g00026.1 Rsa1.0_00145.1_g00020.1 Rsa1.0_00147.1_g00018.1 Rsa1.0_00149.1_g00007.1 Rsa1.0_00149.1_g00031.1 Rsa1.0_00152.1_g00021.1 Rsa1.0_00152.1_g00037.1 Rsa1.0_00153.1_g00023.1 Rsa1.0_00154.1_g00009.1 Rsa1.0_00156.1_g00008.1 Rsa1.0_00156.1_g00028.1 Rsa1.0_00157.1_g00044.1 Rsa1.0_00158.1_g00002.1 Rsa1.0_00158.1_g00017.1 Rsa1.0_00159.1_g00025.1 Rsa1.0_00165.1_g00003.1 Rsa1.0_00165.1_g00006.1 Rsa1.0_00165.1_g00007.1 Rsa1.0_00169.1_g00005.1 Rsa1.0_00169.1_g00006.1 Rsa1.0_00171.1_g00018.1 Rsa1.0_00172.1_g00011.1 Rsa1.0_00173.1_g00040.1 Rsa1.0_00175.1_g00026.1 Rsa1.0_00176.1_g00019.1
Rsa1.0_00176.1_g00027.1 Rsa1.0_00178.1_g00007.1 Rsa1.0_00178.1_g00009.1 Rsa1.0_00178.1_g00011.1 Rsa1.0_00178.1_g00012.1 Rsa1.0_00178.1_g00020.1 Rsa1.0_00179.1_g00011.1 Rsa1.0_00179.1_g00012.1 Rsa1.0_00179.1_g00039.1 Rsa1.0_00179.1_g00054.1 Rsa1.0_00180.1_g00022.1 Rsa1.0_00181.1_g00010.1 Rsa1.0_00182.1_g00024.1 Rsa1.0_00186.1_g00002.1 Rsa1.0_00186.1_g00003.1 Rsa1.0_00190.1_g00023.1 Rsa1.0_00191.1_g00006.1 Rsa1.0_00192.1_g00041.1 Rsa1.0_00193.1_g00006.1 Rsa1.0_00194.1_g00003.1 Rsa1.0_00194.1_g00008.1 Rsa1.0_00195.1_g00011.1 Rsa1.0_00196.1_g00020.1 Rsa1.0_00198.1_g00001.1 Rsa1.0_00198.1_g00031.1
Rsa1.0_00198.1_g00038.1 Rsa1.0_00198.1_g00039.1 Rsa1.0_00198.1_g00040.1 Rsa1.0_00201.1_g00036.1 Rsa1.0_00204.1_g00013.1 Rsa1.0_00205.1_g00014.1 Rsa1.0_00205.1_g00023.1 Rsa1.0_00207.1_g00010.1 Rsa1.0_00210.1_g00006.1 Rsa1.0_00211.1_g00022.1 Rsa1.0_00211.1_g00028.1 Rsa1.0_00211.1_g00039.1 Rsa1.0_00214.1_g00008.1 Rsa1.0_00214.1_g00009.1 Rsa1.0_00216.1_g00005.1 Rsa1.0_00217.1_g00011.1 Rsa1.0_00218.1_g00031.1 Rsa1.0_00218.1_g00033.1 Rsa1.0_00218.1_g00034.1 Rsa1.0_00219.1_g00004.1 Rsa1.0_00221.1_g00009.1 Rsa1.0_00222.1_g00025.1 Rsa1.0_00227.1_g00005.1 Rsa1.0_00230.1_g00001.1 Rsa1.0_00231.1_g00015.1
Rsa1.0_00235.1_g00020.1 Rsa1.0_00237.1_g00001.1 Rsa1.0_00237.1_g00002.1 Rsa1.0_00241.1_g00015.1 Rsa1.0_00244.1_g00015.1 Rsa1.0_00246.1_g00023.1 Rsa1.0_00247.1_g00001.1 Rsa1.0_00247.1_g00013.1 Rsa1.0_00247.1_g00020.1 Rsa1.0_00250.1_g00005.1 Rsa1.0_00269.1_g00009.1 Rsa1.0_00269.1_g00044.1 Rsa1.0_00272.1_g00017.1 Rsa1.0_00273.1_g00007.1 Rsa1.0_00273.1_g00009.1 Rsa1.0_00273.1_g00036.1 Rsa1.0_00273.1_g00047.1 Rsa1.0_00273.1_g00048.1 Rsa1.0_00275.1_g00030.1 Rsa1.0_00278.1_g00034.1 Rsa1.0_00279.1_g00019.1 Rsa1.0_00280.1_g00027.1 Rsa1.0_00281.1_g00015.1 Rsa1.0_00281.1_g00017.1 Rsa1.0_00283.1_g00002.1
Rsa1.0_00284.1_g00004.1 Rsa1.0_00284.1_g00015.1 Rsa1.0_00284.1_g00027.1 Rsa1.0_00285.1_g00006.1 Rsa1.0_00288.1_g00005.1 Rsa1.0_00291.1_g00012.1 Rsa1.0_00293.1_g00018.1 Rsa1.0_00293.1_g00036.1 Rsa1.0_00293.1_g00037.1 Rsa1.0_00294.1_g00017.1 Rsa1.0_00295.1_g00005.1 Rsa1.0_00300.1_g00016.1 Rsa1.0_00301.1_g00023.1 Rsa1.0_00301.1_g00056.1 Rsa1.0_00305.1_g00004.1 Rsa1.0_00310.1_g00002.1 Rsa1.0_00313.1_g00003.1 Rsa1.0_00320.1_g00017.1 Rsa1.0_00321.1_g00014.1 Rsa1.0_00324.1_g00020.1 Rsa1.0_00324.1_g00022.1 Rsa1.0_00326.1_g00017.1 Rsa1.0_00329.1_g00001.1 Rsa1.0_00329.1_g00037.1 Rsa1.0_00330.1_g00012.1
Rsa1.0_00335.1_g00023.1 Rsa1.0_00339.1_g00007.1 Rsa1.0_00341.1_g00003.1 Rsa1.0_00341.1_g00022.1 Rsa1.0_00341.1_g00026.1 Rsa1.0_00341.1_g00039.1 Rsa1.0_00342.1_g00002.1 Rsa1.0_00345.1_g00003.1 Rsa1.0_00351.1_g00024.1 Rsa1.0_00357.1_g00011.1 Rsa1.0_00359.1_g00003.1 Rsa1.0_00359.1_g00007.1 Rsa1.0_00359.1_g00016.1 Rsa1.0_00360.1_g00008.1 Rsa1.0_00363.1_g00002.1 Rsa1.0_00363.1_g00013.1 Rsa1.0_00364.1_g00013.1 Rsa1.0_00370.1_g00003.1 Rsa1.0_00372.1_g00015.1 Rsa1.0_00373.1_g00017.1 Rsa1.0_00380.1_g00002.1 Rsa1.0_00380.1_g00020.1 Rsa1.0_00382.1_g00030.1 Rsa1.0_00383.1_g00005.1 Rsa1.0_00383.1_g00013.1
Rsa1.0_00383.1_g00035.1 Rsa1.0_00385.1_g00004.1 Rsa1.0_00385.1_g00005.1 Rsa1.0_00386.1_g00001.1 Rsa1.0_00387.1_g00004.1 Rsa1.0_00387.1_g00019.1 Rsa1.0_00390.1_g00011.1 Rsa1.0_00401.1_g00003.1 Rsa1.0_00406.1_g00012.1 Rsa1.0_00406.1_g00013.1 Rsa1.0_00407.1_g00002.1 Rsa1.0_00409.1_g00019.1 Rsa1.0_00412.1_g00002.1 Rsa1.0_00412.1_g00003.1 Rsa1.0_00413.1_g00013.1 Rsa1.0_00415.1_g00012.1 Rsa1.0_00416.1_g00020.1 Rsa1.0_00417.1_g00015.1 Rsa1.0_00418.1_g00018.1 Rsa1.0_00419.1_g00011.1 Rsa1.0_00419.1_g00012.1 Rsa1.0_00421.1_g00003.1 Rsa1.0_00423.1_g00020.1 Rsa1.0_00425.1_g00003.1 Rsa1.0_00425.1_g00008.1
Rsa1.0_00426.1_g00014.1 Rsa1.0_00427.1_g00004.1 Rsa1.0_00427.1_g00009.1 Rsa1.0_00428.1_g00004.1 Rsa1.0_00428.1_g00005.1 Rsa1.0_00436.1_g00001.1 Rsa1.0_00436.1_g00005.1 Rsa1.0_00437.1_g00003.1 Rsa1.0_00437.1_g00007.1 Rsa1.0_00437.1_g00014.1 Rsa1.0_00448.1_g00007.1 Rsa1.0_00451.1_g00020.1 Rsa1.0_00454.1_g00010.1 Rsa1.0_00457.1_g00008.1 Rsa1.0_00457.1_g00036.1 Rsa1.0_00457.1_g00038.1 Rsa1.0_00458.1_g00004.1 Rsa1.0_00459.1_g00010.1 Rsa1.0_00460.1_g00023.1 Rsa1.0_00465.1_g00010.1 Rsa1.0_00466.1_g00006.1 Rsa1.0_00468.1_g00001.1 Rsa1.0_00469.1_g00010.1 Rsa1.0_00473.1_g00023.1 Rsa1.0_00476.1_g00007.1

Regulon: Rsa1.0_00192.1_g00021.1 targets
